Organism: Massilia horti. Proteins placed by automatic annotation (unreviewed entries).

Sub-pathway: N(2)-acetyl-L-ornithine from L-glutamate
Step 1 of 4: amino-acid N-acetyltransferase (EC 2.3.1.1). Genes: argA (E4O92_00410, A0A4Y9TBD3)
  L-glutamate + acetyl-CoA = N-acetyl-L-glutamate + CoA + H(+) [RHEA:24292]
Step 1 of 4: amino-acid N-acetyltransferase (EC 2.3.1.1); glutamate N-acetyltransferase (EC 2.3.1.35). Genes: argJ (E4O92_09845, A0A4Y9T440)
  L-glutamate + acetyl-CoA = N-acetyl-L-glutamate + CoA + H(+) [RHEA:24292]
  N(2)-acetyl-L-ornithine + L-glutamate = N-acetyl-L-glutamate + L-ornithine [RHEA:15349]
Step 2 of 4: acetylglutamate kinase (EC 2.7.2.8). Genes: argB (E4O92_24150, A0A4Y9SLF0)
  N-acetyl-L-glutamate + ATP = N-acetyl-L-glutamyl 5-phosphate + ADP [RHEA:14629]
Step 3 of 4: N-acetyl-gamma-glutamyl-phosphate reductase (EC 1.2.1.38). Genes: argC (E4O92_03270, A0A4Y9T9B2)
  N-acetyl-L-glutamate 5-semialdehyde + phosphate + NADP(+) = N-acetyl-L-glutamyl 5-phosphate + NADPH + H(+) [RHEA:21588]
Step 4 of 4: acetylornithine transaminase (EC 2.6.1.11). Genes: argD (E4O92_05520, A0A4Y9T2K0)
  N(2)-acetyl-L-ornithine + 2-oxoglutarate = N-acetyl-L-glutamate 5-semialdehyde + L-glutamate [RHEA:18049]

Sub-pathway: carbamoyl phosphate from bicarbonate
Step 1 of 1: carbamoyl-phosphate synthase (glutamine-hydrolyzing) (EC 6.3.5.5). Genes: carA (E4O92_20705, A0A4Y9SQ14), carA (E4O92_09970, A0A4Y9T5T5)
  hydrogencarbonate + L-glutamine + 2 ATP + H2O = carbamoyl phosphate + L-glutamate + 2 ADP + phosphate + 2 H(+) [RHEA:18633]
  L-glutamine + H2O = L-glutamate + NH4(+) [RHEA:15889]
Step 1 of 1: carbamoyl-phosphate synthase (glutamine-hydrolyzing) (EC 6.3.5.5); carbamoyl-phosphate synthase (ammonia) (EC 6.3.4.16). Genes: carB (E4O92_20700, A0A4Y9SPQ6), carB (E4O92_09965, A0A4Y9SZP6)
  hydrogencarbonate + L-glutamine + 2 ATP + H2O = carbamoyl phosphate + L-glutamate + 2 ADP + phosphate + 2 H(+) [RHEA:18633]
  hydrogencarbonate + NH4(+) + 2 ATP = carbamoyl phosphate + 2 ADP + phosphate + 2 H(+) [RHEA:18029]

Sub-pathway: L-arginine from L-ornithine and carbamoyl phosphate
Step 1 of 3: ornithine carbamoyltransferase (EC 2.1.3.3). Genes: argF (E4O92_02620, A0A4Y9T9N6)
  carbamoyl phosphate + L-ornithine = L-citrulline + phosphate + H(+) [RHEA:19513]
Step 2 of 3: argininosuccinate synthase (EC 6.3.4.5). Genes: argG (E4O92_02625, A0A4Y9T7B2)
  L-citrulline + L-aspartate + ATP = 2-(N(omega)-L-arginino)succinate + AMP + diphosphate + H(+) [RHEA:10932]
Step 3 of 3: argininosuccinate lyase (EC 4.3.2.1). Genes: argH (E4O92_10685, A0A4Y9T3G9)
  2-(N(omega)-L-arginino)succinate = fumarate + L-arginine [RHEA:24020]

Pathway: L-arginine biosynthesis (amino-acid biosynthesis) in Massilia horti.
